RNA processing > RNA modification > tRNA methylation > tRNA cytidine-methyltransferase (TRM140)
Medicago truncatula, MapMan bin assignment (PLAZA 5.0)

Identifier: 16.5.7.13
Parent bin: RNA processing > RNA modification > tRNA methylation

Genes assigned to this bin (1):
- Medtr1g015770
